One subsystem of AGORA2 Lactobacillus johnsonii ERR2221205, a genome-scale metabolic model of Lactobacillus johnsonii ERR2221205, version 2.01: 5 reactions and 4 genes.
Reactions are grouped by the subsystem they have in other AGORA2 strains.

1. Alanine Racemase, EC 5.1.1.1
   L-alanine ⇌ D-alanine  (cytoplasm)
   Genes: ERR2221205.contigs.RAST.CDS.1116

2. D-alanine--D-alanine ligase (EC 6.3.2.4)
   2 D-alanine + ATP → ADP + D-Alanyl-D-alanine + H+ + phosphate  (cytoplasm)

3. Asparagine Synthase (Glutamine-Hydrolysing), EC 6.3.5.4
   L-aspartate + ATP + L-glutamine + H2O → AMP + L-asparagine + L-glutamate + H+ + Diphosphate  (cytoplasm)
   Genes: ERR2221205.contigs.RAST.CDS.359

4. Aspartate Transaminase, EC 2.6.1.1
   2-Oxoglutarate + L-aspartate ⇌ L-glutamate + Oxaloacetate  (cytoplasm)
   Genes: ERR2221205.contigs.RAST.CDS.19

5. asparagine synthetase, EC 6.3.1.1
   L-aspartate + ATP + Ammonium → AMP + L-asparagine + H+ + Diphosphate  (cytoplasm)
   Genes: ERR2221205.contigs.RAST.CDS.198

Genes: ERR2221205.contigs.RAST.CDS.1116, ERR2221205.contigs.RAST.CDS.359, ERR2221205.contigs.RAST.CDS.198, ERR2221205.contigs.RAST.CDS.19

Subsystem: Alanine and aspartate metabolism